Protein processing in endoplasmic reticulum - Methanolobus psychrophilus
KEGG pathway mpy04141
Organism: Methanolobus psychrophilus (Prokaryotes > Archaea > Methanobacteriota > Methanolobus)
Projected from a reference pathway through KEGG orthologs, so not all of it need apply to this organism.
Class: Genetic Information Processing > Folding, sorting and degradation

Genes
- secE (Mpsy_1496): preprotein translocase subunit SecE [K07342]
- Mpsy_1293: cell division control protein 48 [K13525]
- Mpsy_2001: AAA family ATPase [K13525]
- Mpsy_0075: heat shock protein Hsp20 [K13993]
- Mpsy_0869: heat shock protein Hsp20 [K13993]
- Mpsy_2176: heat shock protein Hsp20 [K13993]
- Mpsy_1234: translation initiation factor 2 subunit alpha (aeIF-2a) [K03237]
